# Histidine metabolism - Momordica charantia (bitter melon)
KEGG pathway mcha00340
Organism: Momordica charantia (bitter melon) (Eukaryotes > Plants > Eudicots > Cucumber family)
Genes are placed on KEGG's reference pathway by orthology. The organism may not use every step.
Class: Metabolism > Amino acid metabolism

Histidine biosynthesis, PRPP => histidine (module M00026, complete in this genome):
Step 1: 5-Phospho-alpha-D-ribose 1-diphosphate <=> 1-(5-Phospho-D-ribosyl)-ATP. 1-(5-Phospho-D-ribosyl)-ATP + Diphosphate <=> ATP + 5-Phospho-alpha-D-ribose 1-diphosphate (R01071, EC 2.4.2.17). Catalysed by ATP phosphoribosyltransferase: 111017538, ATP-PRT1 (111019690).
Step 2: 1-(5-Phospho-D-ribosyl)-ATP => Phosphoribosyl-AMP. 1-(5-Phospho-D-ribosyl)-ATP + H2O <=> Phosphoribosyl-AMP + Diphosphate (R04035, EC 3.6.1.31). Catalysed by phosphoribosyl-AMP cyclohydrolase / phosphoribosyl-ATP pyrophosphohydrolase: AT-IE (111011879).
Step 3: Phosphoribosyl-AMP => 5-(5-Phospho-D-ribosylaminoformimino)-1-(5-phosphoribosyl)-imidazole-4-carboxamide. Phosphoribosyl-AMP + H2O <=> 5-(5-Phospho-D-ribosylaminoformimino)-1-(5-phosphoribosyl)-imidazole-4-carboxamide (R04037, EC 3.5.4.19). Catalysed by phosphoribosyl-AMP cyclohydrolase / phosphoribosyl-ATP pyrophosphohydrolase: AT-IE.
Step 4: 5-(5-Phospho-D-ribosylaminoformimino)-1-(5-phosphoribosyl)-imidazole-4-carboxamide <=> N-(5'-Phospho-D-1'-ribulosylformimino)-5-amino-1-(5''-phospho-D-ribosyl)-4-imidazolecarboxamide (R04640, EC 5.3.1.16). Catalysed by phosphoribosylformimino-5-aminoimidazole carboxamide ribotide isomerase: APG10 (111005241).
Step 5: N-(5'-Phospho-D-1'-ribulosylformimino)-5-amino-1-(5''-phospho-D-ribosyl)-4-imidazolecarboxamide => D-erythro-1-(Imidazol-4-yl)glycerol 3-phosphate. N-(5'-Phospho-D-1'-ribulosylformimino)-5-amino-1-(5''-phospho-D-ribosyl)-4-imidazolecarboxamide + L-Glutamine <=> D-erythro-1-(Imidazol-4-yl)glycerol 3-phosphate + 1-(5'-Phosphoribosyl)-5-amino-4-imidazolecarboxamide + L-Glutamate (R04558, EC 4.3.2.10). Catalysed by imidazole glycerol-phosphate synthase: AT-HF (111010464).
Step 6: D-erythro-1-(Imidazol-4-yl)glycerol 3-phosphate => 3-(Imidazol-4-yl)-2-oxopropyl phosphate. D-erythro-1-(Imidazol-4-yl)glycerol 3-phosphate <=> 3-(Imidazol-4-yl)-2-oxopropyl phosphate + H2O (R03457, EC 4.2.1.19). Catalysed by imidazoleglycerol-phosphate dehydratase: 111009910.
Step 7: 3-(Imidazol-4-yl)-2-oxopropyl phosphate <=> L-Histidinol phosphate. L-Histidinol phosphate + 2-Oxoglutarate <=> 3-(Imidazol-4-yl)-2-oxopropyl phosphate + L-Glutamate (R03243, EC 2.6.1.9). Catalysed by histidinol-phosphate aminotransferase: HISN6B (111004844).
Step 8: L-Histidinol phosphate => L-Histidinol. L-Histidinol phosphate + H2O <=> L-Histidinol + Orthophosphate (R03013, EC 3.1.3.15). Catalysed by inositol-phosphate phosphatase / L-galactose 1-phosphate phosphatase / histidinol-phosphatase: IMPL2 (111015418).
Step 9: L-Histidinol => L-Histidinal. L-Histidinol + NAD+ <=> L-Histidinal + NADH + H+ (R03012, EC 1.1.1.23). Catalysed by histidinol dehydrogenase: HDH (111010774).
Step 10: L-Histidinal => L-Histidine. L-Histidinal + H2O + NAD+ <=> L-Histidine + NADH + H+ (R01163, EC 1.1.1.23). Catalysed by histidinol dehydrogenase: HDH.

Further reactions:
Imidazole-4-acetaldehyde => Imidazole-4-acetate. Imidazole-4-acetaldehyde + NAD+ + H2O <=> Imidazole-4-acetate + NADH + H+ (R04065, EC 1.2.1.3). Catalysed by aldehyde dehydrogenase (NAD+): ALDH3H1 (111005072), ALDH2B4 (111007279), ALDH3F1 (111008156), 111017407, 111025564; aldehyde dehydrogenase family 7 member A1: ALDH7B4 (111021324).
Carnosine => beta-Alanyl-N(pi)-methyl-L-histidine. S-Adenosyl-L-methionine + Carnosine <=> S-Adenosyl-L-homocysteine + beta-Alanyl-N(pi)-methyl-L-histidine (R02144, EC 2.1.1.22). Catalysed by carnosine N-methyltransferase: 111008126.

Compounds on the reference map, across all species:
L-Glutamate; 2-Oxoglutarate; L-Aspartate; 5-Phospho-alpha-D-ribose 1-diphosphate; L-Histidine; Carnosine; Histamine; N-Formimino-L-glutamate; Urocanate; L-Histidinol; N-Formyl-L-aspartate; N-Formyl-L-glutamate; L-Histidinol phosphate; N(pi)-Methyl-L-histidine; beta-Alanyl-N(pi)-methyl-L-histidine; 3-(Imidazol-4-yl)-2-oxopropyl phosphate; L-Histidinal; 1-(5-Phospho-D-ribosyl)-ATP; Phosphoribosyl-AMP; Imidazole-4-acetate; Imidazol-5-yl-pyruvate; N-Formimino-L-aspartate; 4-Imidazolone-5-propanoate; 1-(5-Phosphoribosyl)imidazole-4-acetate; D-erythro-1-(Imidazol-4-yl)glycerol 3-phosphate; 1-(5'-Phosphoribosyl)-5-amino-4-imidazolecarboxamide; 5-(5-Phospho-D-ribosylaminoformimino)-1-(5-phosphoribosyl)-imidazole-4-carboxamide; N-(5'-Phospho-D-1'-ribulosylformimino)-5-amino-1-(5''-phospho-D-ribosyl)-4-imidazolecarboxamide; N-Methylhistamine; Imidazole-4-acetaldehyde; (1-Ribosylimidazole)-4-acetate; 4-Imidazolone-5-acetate; 4-(beta-Acetylaminoethyl)imidazole; Hydantoin-5-propionate; Imidazole lactate; Ergothioneine; Thiourocanic acid; 4-Oxoglutaramate; Hercynine; Methylimidazole acetaldehyde; Methylimidazoleacetic acid; N-Carbamyl-L-glutamate; Isoglutamine; Formylisoglutamine; Dihydrourocanate; S-(Hercyn-2-yl)-L-cysteine S-oxide; gamma-L-Glutamyl-S-(hercyn-2-yl)-L-cysteine S-oxide

Modules complete in this genome:
Histidine biosynthesis, PRPP => histidine (M00026)

Related pathways:
Pentose phosphate pathway; Purine metabolism; Alanine, aspartate and glutamate metabolism
